Ribosome - Flavobacterium nackdongense
KEGG pathway fnk03010
Organism: Flavobacterium nackdongense (Prokaryotes > Bacteria > Bacteroidota > Flavobacterium)
Projected from a reference pathway through KEGG orthologs, so not all of it need apply to this organism.
Class: Genetic Information Processing > Translation

## Genes
E1750_00555: 16S ribosomal RNA [K01977]
E1750_07625: 16S ribosomal RNA [K01977]
E1750_15655: 16S ribosomal RNA [K01977]
E1750_00570: 23S ribosomal RNA [K01980]
E1750_07610: 23S ribosomal RNA [K01980]
E1750_15670: 23S ribosomal RNA [K01980]
rrf (E1750_00575): 5S ribosomal RNA [K01985]
rrf (E1750_07605): 5S ribosomal RNA [K01985]
rrf (E1750_15675): 5S ribosomal RNA [K01985]
E1750_01370: 30S ribosomal protein S1 [K02945]
rpsB (E1750_12750): 30S ribosomal protein S2 [K02967]
rpsC (E1750_14540): 30S ribosomal protein S3 [K02982]
rpsD (E1750_14635): 30S ribosomal protein S4 [K02986]
E1750_14595: 30S ribosomal protein S5 [K02988]
E1750_03825: 30S ribosomal protein S6 [K02990]
rpsG (E1750_14495): 30S ribosomal protein S7 [K02992]
rpsH (E1750_14580): 30S ribosomal protein S8 [K02994]
rpsI (E1750_12755): 30S ribosomal protein S9 [K02996]
rpsJ (E1750_14505): 30S ribosomal protein S10 [K02946]
rpsK (E1750_14630): 30S ribosomal protein S11 [K02948]
E1750_14490: 30S ribosomal protein S12 [K02950]
rpsM (E1750_14625): 30S ribosomal protein S13 [K02952]
rpsN (E1750_14575): 30S ribosomal protein S14 [K02954]
rpsO (E1750_07990): 30S ribosomal protein S15 [K02956]
E1750_09440: 30S ribosomal protein S16 [K02959]
rpsQ (E1750_14555): 30S ribosomal protein S17 [K02961]
rpsR (E1750_03820): 30S ribosomal protein S18 [K02963]
rpsS (E1750_14530): 30S ribosomal protein S19 [K02965]
E1750_05870: 30S ribosomal protein S20 [K02968]
E1750_14735: 30S ribosomal protein S21 [K02970]
E1750_14790: 50S ribosomal protein L1 [K02863]
rplB (E1750_14525): 50S ribosomal protein L2 [K02886]
E1750_14510: 50S ribosomal protein L3 [K02906]
rplD (E1750_14515): 50S ribosomal protein L4 [K02926]
rplE (E1750_14570): 50S ribosomal protein L5 [K02931]
E1750_14585: 50S ribosomal protein L6 [K02933]
E1750_03815: 50S ribosomal protein L9 [K02939]
E1750_14795: 50S ribosomal protein L10 [K02864]
rplK (E1750_14785): 50S ribosomal protein L11 [K02867]
E1750_14800: 50S ribosomal protein L7/L12 [K02935]
rplM (E1750_12760): 50S ribosomal protein L13 [K02871]
rplN (E1750_14560): 50S ribosomal protein L14 [K02874]
E1750_14605: 50S ribosomal protein L15 [K02876]
rplP (E1750_14545): 50S ribosomal protein L16 [K02878]
E1750_14645: 50S ribosomal protein L17 [K02879]
E1750_14590: 50S ribosomal protein L18 [K02881]
E1750_05635: 50S ribosomal protein L19 [K02884]
rplT (E1750_15635): 50S ribosomal protein L20 [K02887]
rplU (E1750_09230): 50S ribosomal protein L21 [K02888]
E1750_14535: 50S ribosomal protein L22 [K02890]
E1750_14520: 50S ribosomal protein L23 [K02892]
E1750_14565: 50S ribosomal protein L24 [K02895]
E1750_10095: 50S ribosomal protein L25/general stress protein Ctc [K02897]
E1750_09225: 50S ribosomal protein L27 [K02899]
E1750_06380: 50S ribosomal protein L28 [K02902]
E1750_14550: 50S ribosomal protein L29 [K02904]
rpmD (E1750_14600): 50S ribosomal protein L30 [K02907]
E1750_14990: type B 50S ribosomal protein L31 [K02909]
rpmF (E1750_09810): 50S ribosomal protein L32 [K02911]
rpmG (E1750_06375): 50S ribosomal protein L33 [K02913]
E1750_06860: 50S ribosomal protein L34 [K02914]
rpmI (E1750_15640): 50S ribosomal protein L35 [K02916]
E1750_14620: 50S ribosomal protein L36 [K02919]
